# Protein modification > hydroxylation > prolyl hydroxylase

Organism: Brassica rapa
Source: MapMan bin assignment (PLAZA 5.0)

Genes assigned to this bin (20):
BraA09t36002Z, BraA08t33690Z, BraA06t26302Z, BraA02t05473Z, BraA03t12639Z, BraA08t32759Z, BraA10t44139Z, BraA03t14686Z, BraA05t22892Z, BraA08t34879Z, BraA04t18709Z, BraA01t00272Z, BraA08t34113Z, BraA07t28127Z, BraA06t26968Z, BraA09t36662Z, BraA01t00271Z, BraA05t19343Z, BraA06t24741Z, BraA01t00273Z

Identifier: 18.9.1
Parent bin: Protein modification > hydroxylation
